16S rRNA modification in Terricaulis silvestris 0127 4

Genome GCF_009792355.1 (Alphaproteobacteria); 11 of 16 orthologous groups present.

- RsmA, 16S rRNA A1518 and A1519 N6-dimethyltransferase RsmA/KsgA/DIM1 (COG0030; EC 2.1.1.182): DSM104635_RS11420 (WP_158766322.1, 290 aa)
  adenosine(1518)/adenosine(1519) in 16S rRNA + 4 S-adenosyl-L-methionine = N(6)-dimethyladenosine(1518)/N(6)-dimethyladenosine(1519) in 16S rRNA + 4 S-adenosyl-L-homocysteine + 4 H(+)
- RsmB, 16S rRNA C967 or C1407 C5-methylase, RsmB/RsmF family (COG0144; EC 2.1.1.176): DSM104635_RS11685 (WP_158766369.1, 425 aa), DSM104635_RS17740 (WP_228445748.1, 422 aa)
  cytidine(967) in 16S rRNA + S-adenosyl-L-methionine = 5-methylcytidine(967) in 16S rRNA + S-adenosyl-L-homocysteine + H(+)
- RsmD, 16S rRNA G966 N2-methylase RsmD (COG0742; EC 2.1.1.171): DSM104635_RS06320 (WP_158768024.1, 186 aa)
  guanosine(966) in 16S rRNA + S-adenosyl-L-methionine = N(2)-methylguanosine(966) in 16S rRNA + S-adenosyl-L-homocysteine + H(+)
- RsmE, 16S rRNA U1498 N3-methylase RsmE (COG1385; EC 2.1.1.193): DSM104635_RS06605 (WP_158765447.1, 270 aa)
  uridine(1498) in 16S rRNA + S-adenosyl-L-methionine = N(3)-methyluridine(1498) in 16S rRNA + S-adenosyl-L-homocysteine + H(+)
- RsmG, 16S rRNA G527 N7-methylase RsmG (COG0357; EC 2.1.1.170): DSM104635_RS19260 (WP_158767865.1, 214 aa)
  guanosine(527) in 16S rRNA + S-adenosyl-L-methionine = N(7)-methylguanosine(527) in 16S rRNA + S-adenosyl-L-homocysteine
- RmsH, 16S rRNA C1402 N4-methylase RsmH (COG0275; EC 2.1.1.199): DSM104635_RS14010 (WP_158766801.1, 325 aa)
  cytidine(1402) in 16S rRNA + S-adenosyl-L-methionine = N(4)-methylcytidine(1402) in 16S rRNA + S-adenosyl-L-homocysteine + H(+)
- RsmI, 16S rRNA C1402 (ribose-2'-O) methylase RsmI (COG0313; EC 2.1.1.198): DSM104635_RS19010 (WP_158767792.1, 299 aa)
  cytidine(1402) in 16S rRNA + S-adenosyl-L-methionine = 2'-O-methylcytidine(1402) in 16S rRNA + S-adenosyl-L-homocysteine + H(+)
- RimM, 16S rRNA maturation factor RimM (COG0806): DSM104635_RS10910 (WP_158766222.1, 404 aa)
- RsuA, 16S rRNA U516 or 23S rRNA U2605 pseudouridylate synthase RsuA (COG1187; EC 5.4.99.19): DSM104635_RS15930 (WP_158767158.1, 252 aa)
  uridine(516) in 16S rRNA = pseudouridine(516) in 16S rRNA
- YbeY, 16S rRNA maturation RNase YbeY (COG0319): DSM104635_RS18890 (WP_228445762.1, 151 aa)
- RlmE, 16S rRNA U1369 methylase RlmE/FtsJ (COG0293): DSM104635_RS11730 (WP_158766377.1, 236 aa)
Not found in this genome: RsmC (COG2813), IMP4 (COG2136), Nop10 (COG2260), Tsr3 (COG2042), GAR1 (COG3277)
